Organism: Kalanchoe fedtschenkoi
Source: KfedtschenkoiCyc enzyme list, placed on PMN pathways by enzyme name (computationally predicted pathway/genome database)

Reactions in order:
1. an acetoacetyl-[acp] + NADPH + H+ => a (3R)-3-hydroxybutanoyl-[acp] + NADP+ (EC 1.1.1.100)
   no enzyme is linked to this step in the database
2. a (3R)-3-hydroxybutanoyl-[acp] => H2O + a (2E)-but-2-enoyl-[acp] (EC 4.2.1.59)
   no enzyme is linked to this step in the database
3. a (2E)-but-2-enoyl-[acp] + NADH + H+ => a butanoyl-[acp] + NAD+ (EC 1.3.1.9)
   no enzyme is linked to this step in the database
4. a butanoyl-[acp] + a malonyl-[acp] + H+ => a 3-oxohexanoyl-[acp] + CO2 + a soluble [acyl-carrier protein] (EC 2.3.1.179, 2.3.1.41)
   no enzyme is linked to this step in the database
5. a 3-oxohexanoyl-[acp] + NADPH + H+ => a (3R)-3-hydroxyhexanoyl-[acp] + NADP+ (EC 1.1.1.100)
   no enzyme is linked to this step in the database
6. a (3R)-3-hydroxyhexanoyl-[acp] => a (2E)-hex-2-enoyl-[acp] + H2O (EC 4.2.1.59)
   no enzyme is linked to this step in the database
7. a (2E)-hex-2-enoyl-[acp] + NADH + H+ => a hexanoyl-[acp] + NAD+ (EC 1.3.1.9)
   no enzyme is linked to this step in the database
8. a hexanoyl-[acp] + a malonyl-[acp] + H+ => a 3-oxooctanoyl-[acp] + CO2 + a soluble [acyl-carrier protein] (EC 2.3.1.179, 2.3.1.41)
   no enzyme is linked to this step in the database
9. a 3-oxooctanoyl-[acp] + NADPH + H+ => a (3R)-3-hydroxyoctanoyl-[acp] + NADP+ (EC 1.1.1.100)
   no enzyme is linked to this step in the database
10. a (3R)-3-hydroxyoctanoyl-[acp] => a (2E)-oct-2-enoyl-[acp] + H2O (EC 4.2.1.59)
   no enzyme is linked to this step in the database
11. a (2E)-oct-2-enoyl-[acp] + NADH + H+ => an octanoyl-[acp] + NAD+ (EC 1.3.1.9)
   no enzyme is linked to this step in the database
12. an octanoyl-[acp] + a malonyl-[acp] + H+ => a 3-oxodecanoyl-[acp] + CO2 + a soluble [acyl-carrier protein] (EC 2.3.1.179, 2.3.1.41)
   no enzyme is linked to this step in the database
13. a 3-oxodecanoyl-[acp] + NADPH + H+ => a (3R)-3-hydroxydecanoyl-[acp] + NADP+ (EC 1.1.1.100)
   no enzyme is linked to this step in the database
14. a (3R)-3-hydroxydecanoyl-[acp] => a (2E)-dec-2-enoyl-[acp] + H2O (EC 4.2.1.59)
   no enzyme is linked to this step in the database
15. a (2E)-dec-2-enoyl-[acp] + NADH + H+ => a decanoyl-[acp] + NAD+ (EC 1.3.1.9)
   no enzyme is linked to this step in the database
16. a decanoyl-[acp] + a malonyl-[acp] + H+ => a 3-oxododecanoyl-[acp] + CO2 + a soluble [acyl-carrier protein] (EC 2.3.1.179, 2.3.1.41)
   no enzyme is linked to this step in the database
17. a 3-oxododecanoyl-[acp] + NADPH + H+ => a (3R)-3-hydroxydodecanoyl-[acp] + NADP+ (EC 1.1.1.100)
   no enzyme is linked to this step in the database
18. a (3R)-3-hydroxydodecanoyl-[acp] => a (2E)-dodec-2-enoyl-[acp] + H2O (EC 4.2.1.59)
   no enzyme is linked to this step in the database
19. a (2E)-dodec-2-enoyl-[acp] + NADH + H+ => a dodecanoyl-[acp] + NAD+ (EC 1.3.1.9)
   no enzyme is linked to this step in the database
20. a dodecanoyl-[acp] + a malonyl-[acp] + H+ => a 3-oxotetradecanoyl-[acp] + CO2 + a soluble [acyl-carrier protein] (EC 2.3.1.41, 2.3.1.179)
   no enzyme is linked to this step in the database
21. a 3-oxotetradecanoyl-[acp] + NADPH + H+ => a (3R)-3-hydroxytetradecanoyl-[acp] + NADP+ (EC 1.1.1.100)
   no enzyme is linked to this step in the database
22. a (3R)-3-hydroxytetradecanoyl-[acp] => a (2E)-tetradec-2-enoyl-[acp] + H2O (EC 4.2.1.59)
   no enzyme is linked to this step in the database
23. a (2E)-tetradec-2-enoyl-[acp] + NADH + H+ => a myristoyl-[acp] + NAD+ (EC 1.3.1.9)
   no enzyme is linked to this step in the database
24. a myristoyl-[acp] + a malonyl-[acp] + H+ => a 3-oxohexadecanoyl-[acp] + CO2 + a soluble [acyl-carrier protein] (EC 2.3.1.179, 2.3.1.41)
   no enzyme is linked to this step in the database
25. a 3-oxohexadecanoyl-[acp] + NADPH + H+ => a (3R)-3-hydroxyhexadecanoyl-[acp] + NADP+ (EC 1.1.1.100)
   no enzyme is linked to this step in the database
26. a (3R)-3-hydroxyhexadecanoyl-[acp] => H2O + a (2E)-hexadec-2-enoyl-[acp] (EC 4.2.1.59)
   no enzyme is linked to this step in the database
27. a (2E)-hexadec-2-enoyl-[acp] + NADH + H+ => a palmitoyl-[acp] + NAD+ (EC 1.3.1.9)
   no enzyme is linked to this step in the database
28. a palmitoyl-[acp] + H2O => palmitate + a soluble [acyl-carrier protein] + H+ (EC 3.1.2.14)
   no enzyme is linked to this step in the database
29. palmitate + coenzyme A + ATP => palmitoyl-CoA + diphosphate + AMP (EC 6.2.1.3)
   enzyme: palmitate-CoA ligase, encoded by Kaladp0053s0675, Kaladp0076s0097, Kaladp0008s0296, Kaladp0300s0002, Kaladp0020s0134, Kaladp0168s0008, Kaladp0050s0348, Kaladp0427s0020, Kaladp0039s0064, Kaladp0674s0060, Kaladp0013s0015, Kaladp0045s0330, Kaladp0032s0036, Kaladp0058s0462, Kaladp0085s0107
30. a dodecanoyl-[acp] + H2O => a soluble [acyl-carrier protein] + laurate + H+ (EC 3.1.2.21)
   no enzyme is linked to this step in the database
   follows step 19
31. laurate + coenzyme A + ATP => lauroyl-CoA + diphosphate + AMP (EC 6.2.1.2, 6.2.1.3)
   no enzyme is linked to this step in the database

Genes (15): Kaladp0053s0675, Kaladp0076s0097, Kaladp0008s0296, Kaladp0300s0002, Kaladp0020s0134, Kaladp0168s0008, Kaladp0050s0348, Kaladp0427s0020, Kaladp0039s0064, Kaladp0674s0060, Kaladp0013s0015, Kaladp0045s0330, Kaladp0032s0036, Kaladp0058s0462, Kaladp0085s0107

This is the pathway palmitate biosynthesis II (bacteria and plants)

Identifier: PWY-5971
Synonyms: palmitate biosynthesis II (bacteria and plant cytoplasm)
Pathway class: Palmitate Biosynthesis
Part of: superpathway of fatty acid biosynthesis II (plant)
Linked pathways: an acetoacetyl-[acp] -> fatty acid biosynthesis initiation I; an octanoyl-[acp] -> lipoate biosynthesis and incorporation I; a (2E)-dec-2-enoyl-[acp] -> (5Z)-dodecenoate biosynthesis I; a (3R)-3-hydroxytetradecanoyl-[acp] -> lipid IVA biosynthesis
Evidence in the reference record: experimental

Summary (from the reference record of this pathway):
Palmitate is one of the most common saturated fatty acids found in animals and plants. It was discovered by Edmond Frémy in 1840 in saponified palm oil, of which it is a major component, and was named "palmitique". Palmitate is synthesized by stepwise condensation of C2 units to a growing acyl chain. Each elongation cycle results in the addition of two carbons to the acyl chain, and consists of four separate reactions. The first step is the condensation of a C2 unit with the nascent [acp]-bound acyl, forming a beta-ketoacyl-[acp] and CO2. This step is followed by reduction to a (3R)-3-hydroxyacyl-[acp], dehydration to a trans-delta2-enoyl-acyl-[acp], and a final reduction to form the elongated fatty acid-[acp]. This chain of event repeats itself several times, until the final product, palmitoyl-[acp], is formed. In plants, condensing enzyme KASI catalyzes the elongation cycle from C4 to C16 carbon length, and uses malonyl-ACP as the donor of C2 units. On the other hand, animals and lower eukaryotes such as yeast use malonyl-CoA as the C2 donor. Palmitoyl-[acp] is further extended to stearoyl-[acp] (see stearate biosynthesis II (bacteria and plants)) by condensing enzyme KASII. Additional specific condensing enzymes are required for further chain elongation to synthesize very long chain fatty acids (see very long chain fatty acid biosynthesis I).
